Organism: Oryzias javanicus. Proteins placed by automatic annotation (unreviewed entries).

Other members. Genes: OJAV_G00021890 (A0A3S2PRV1), OJAV_G00044610 (A0A3S2Q7R3), OJAV_G00068430 (A0A437D7M5)

Pathway: protein neddylation (protein modification) in Oryzias javanicus.
